Pathway: Propanoate metabolism - Flammeovirga pectinis
KEGG pathway fll00640
Organism: Flammeovirga pectinis (Prokaryotes > Bacteria > Bacteroidota > Flammeovirga)
Projected from a reference pathway through KEGG orthologs, so not all of it need apply to this organism.
Only part of this genome's gene assignments is listed here.
Class: Metabolism > Carbohydrate metabolism

Reactions
  (S)-Methylmalonyl-CoA <=> (R)-Methylmalonyl-CoA. (R)-Methylmalonyl-CoA <=> (S)-Methylmalonyl-CoA (R02765, EC 5.1.99.1). Catalysed by methylmalonyl-CoA/ethylmalonyl-CoA epimerase: mce (EI427_06015).
  (2S,3R)-3-Hydroxybutane-1,2,3-tricarboxylate <=> Succinate. (2S,3R)-3-Hydroxybutane-1,2,3-tricarboxylate <=> Pyruvate + Succinate (R00409, EC 4.1.3.30). Catalysed by isocitrate/methylisocitrate lyase: aceA (EI427_07815).
  Propanoyl-CoA <=> Propionyladenylate. Propionyladenylate + CoA <=> AMP + Propanoyl-CoA (R00926, EC 6.2.1.1). Catalysed by acetyl-CoA synthetase: acs (EI427_09155).
  Propionyladenylate <=> Propanoate. ATP + Propanoate <=> Diphosphate + Propionyladenylate (R01354, EC 6.2.1.1). Catalysed by acetyl-CoA synthetase: acs.
  Propanoyl phosphate <=> Propanoyl-CoA. Propanoyl-CoA + Orthophosphate <=> Propanoyl phosphate + CoA (R00921, EC 2.3.1.8). Catalysed by phosphate acetyltransferase: EI427_06340.
  2-Oxobutanoate <=> Propanoyl-CoA. 2-Oxobutanoate + CoA <=> Propanoyl-CoA + Formate (R06987, EC 2.3.1.54). Catalysed by formate C-acetyltransferase: pflB (EI427_09670).
  Enzyme N6-(dihydrolipoyl)lysine => Enzyme N6-(lipoyl)lysine. Enzyme N6-(dihydrolipoyl)lysine + NAD+ <=> Enzyme N6-(lipoyl)lysine + NADH + H+ (R07618, EC 1.8.1.4). Catalysed by dihydrolipoyl dehydrogenase: lpdA (EI427_09120), lpdA (EI427_20025).
  Propanoate <=> Propanoyl phosphate. ATP + Propanoate <=> ADP + Propanoyl phosphate (R01353, EC 2.7.2.1). Catalysed by acetate kinase: EI427_05755, EI427_06335.
  Acetyl-CoA => Malonyl-CoA. ATP + Acetyl-CoA + HCO3- <=> ADP + Orthophosphate + Malonyl-CoA (R00742, EC 6.4.1.2). Catalysed by acetyl-CoA carboxylase, biotin carboxylase subunit: accC (EI427_07020), accC (EI427_12235); acetyl-CoA carboxylase carboxyl transferase subunit beta: EI427_02515; acetyl-CoA carboxylase biotin carboxyl carrier protein: accB (EI427_07015).
  Succinate <=> Succinyl-CoA. ATP + Succinate + CoA <=> ADP + Orthophosphate + Succinyl-CoA (R00405, EC 6.2.1.5). Catalysed by succinyl-CoA synthetase alpha subunit: sucD (EI427_13530); succinyl-CoA synthetase beta subunit: EI427_07290.
  Glycerone phosphate => Methylglyoxal. Glycerone phosphate <=> Methylglyoxal + Orthophosphate (R01016, EC 4.2.3.3). Catalysed by methylglyoxal synthase: EI427_06490.
  (S)-Lactaldehyde <=> Methylglyoxal. (S)-Lactaldehyde + NADP+ <=> Methylglyoxal + NADPH + H+ (R02260, EC 1.1.1.283). Catalysed by methylglyoxal/glyoxal reductase: EI427_09860.
